S-adenosyl-L-methionine biosynthesis in Larkinella rosea

Class: Amino-acid biosynthesis. Proteins placed by automatic annotation (unreviewed entries).

Sub-pathway: S-adenosyl-L-methionine from L-methionine
Step 1 of 1: methionine adenosyltransferase (EC 2.5.1.6). Genes: metK (EHT25_16950, A0A3P1BM88)
  L-methionine + ATP + H2O = S-adenosyl-L-methionine + phosphate + diphosphate [RHEA:21080]
